Histidine biosynthesis in Halobacillus halophilus DSM 2266

Genome GCF_000284515.1 (Bacilli); 10 of 11 orthologous groups present.

- PrsA, Phosphoribosylpyrophosphate synthetase (COG0462; EC 2.7.6.1): HBHAL_RS00355 (WP_014641360.1, 317 aa), HBHAL_RS02425 (WP_014641733.1, 314 aa)
- HisG, ATP phosphoribosyltransferase (COG0040; EC 2.4.2.17): HBHAL_RS14775 (WP_014644255.1, 211 aa)
- HisI2, Phosphoribosyl-ATP pyrophosphohydrolase (COG0140; EC 3.6.1.31): HBHAL_RS14745 (WP_014644249.1, 207 aa)
- HisI1, Phosphoribosyl-AMP cyclohydrolase (COG0139; EC 3.5.4.19): HBHAL_RS14745 (WP_014644249.1, 207 aa)
- HisA, Phosphoribosylformimino-5-aminoimidazole carboxamide ribonucleotide (ProFAR) isomerase (COG0106; EC 5.3.1.16): HBHAL_RS14755 (WP_014644251.1, 243 aa)
- HisF, Imidazole glycerol-phosphate, synthase subunit (COG0107; EC 4.3.2.10): HBHAL_RS14750 (WP_014644250.1, 252 aa)
- HisH, Imidazole glycerol-phosphate synthase, glutamine amidotransferase subunit (COG0118; EC 4.3.2.10): HBHAL_RS14760 (WP_014644252.1, 209 aa)
- HisB2, Imidazole glycerol-phosphate dehydratase (COG0131; EC 4.2.1.19): HBHAL_RS14765 (WP_014644253.1, 197 aa)
- HIS2, Histidinol phosphatase, PHP family (COG1387; EC 3.1.3.15): HBHAL_RS13330 (WP_014643957.1, 570 aa), HBHAL_RS13675 (WP_014644030.1, 269 aa), HBHAL_RS19985 (WP_014645350.1, 271 aa)
- HisD, Histidinol dehydrogenase (COG0141; EC 1.1.1.23): HBHAL_RS14770 (WP_014644254.1, 424 aa)
Not found in this genome: HisB1/GmhB (COG0241)
